NAD biosynthesis in Thiocystis violascens DSM 198

Genome GCF_000227745.2 (Gammaproteobacteria); 6 of 9 orthologous groups present.

- NadB, Aspartate oxidase (COG0029; EC 1.4.3.16): THIVI_RS02920 (WP_014777152.1, 541 aa)
  L-aspartate + O2 = iminosuccinate + H2O2
- NadA, Quinolinate synthase (COG0379; EC 2.5.1.72): THIVI_RS19110 (WP_014780176.1, 355 aa)
  iminosuccinate + dihydroxyacetone phosphate = quinolinate + phosphate + 2 H2O + H(+)
- NadC, Nicotinate-nucleotide pyrophosphorylase (COG0157; EC 2.4.2.19): THIVI_RS03455 (WP_014777257.1, 286 aa), THIVI_RS15005 (WP_014779388.1, 296 aa)
  nicotinate beta-D-ribonucleotide + CO2 + diphosphate = quinolinate + 5-phospho-alpha-D-ribose 1-diphosphate + 2 H(+)
- NadD, Nicotinate mononucleotide adenylyltransferase (COG1057; EC 2.7.7.18): THIVI_RS04695 (WP_014777485.1, 212 aa)
  nicotinate beta-D-ribonucleotide + ATP + H(+) = deamido-NAD(+) + diphosphate
- NadE, NAD+ synthase (COG0171; EC 6.3.1.5): THIVI_RS16290 (WP_014779635.1, 536 aa)
  deamido-NAD(+) + NH4(+) + ATP = AMP + diphosphate + NAD(+) + H(+)
- PncC, Nicotinamide mononucleotide deamidase (COG1546; EC 3.5.1.42): THIVI_RS03650 (WP_014777292.1, 169 aa)
  beta-nicotinamide D-ribonucleotide + H2O = nicotinate beta-D-ribonucleotide + NH4(+)
Not found in this genome: PncB (COG1488), NadR (COG1056), NadR3 (COG3172)
